Glycolysis in Sporosarcina newyorkensis

Class: Carbohydrate degradation. Proteins placed by automatic annotation (unreviewed entries).

Sub-pathway: D-glyceraldehyde 3-phosphate and glycerone phosphate from D-glucose
Step 3 of 4: diphosphate--fructose-6-phosphate 1-phosphotransferase (EC 2.7.1.90). Genes: pfp (SAMN04244570_3019, A0A1T4YLH7)
  beta-D-fructose 6-phosphate + diphosphate = beta-D-fructose 1,6-bisphosphate + phosphate + H(+) [RHEA:13613]
Step 3 of 4: 6-phosphofructokinase (EC 2.7.1.11). Genes: pfkA (SAMN04244570_1203, A0A1T4XRT5)
  beta-D-fructose 6-phosphate + ATP = beta-D-fructose 1,6-bisphosphate + ADP + H(+) [RHEA:16109]
Step 4 of 4: fructose-bisphosphate aldolase (EC 4.1.2.13). Genes: fda (SAMN04244570_1330, A0A1T4XSV7)
  beta-D-fructose 1,6-bisphosphate = D-glyceraldehyde 3-phosphate + dihydroxyacetone phosphate [RHEA:14729]

Sub-pathway: D-glyceraldehyde 3-phosphate from glycerone phosphate
Step 1 of 1: triose-phosphate isomerase (EC 5.3.1.1). Genes: tpiA (SAMN04244570_2658, A0A1T4YHN7)
  D-glyceraldehyde 3-phosphate = dihydroxyacetone phosphate [RHEA:18585]

Sub-pathway: pyruvate from D-glyceraldehyde 3-phosphate
Step 2 of 5: phosphoglycerate kinase (EC 2.7.2.3). Genes: pgk (SAMN04244570_2657, A0A1T4YHW6)
  (2R)-3-phosphoglycerate + ATP = (2R)-3-phospho-glyceroyl phosphate + ADP [RHEA:14801]
Step 3 of 5: phosphoglycerate mutase (2,3-diphosphoglycerate-dependent) (EC 5.4.2.11); phosphoglycerate mutase (2,3-diphosphoglycerate-independent) (EC 5.4.2.12). Genes: gpmI (SAMN04244570_2659, A0A1T4YJ57)
  (2R)-2-phosphoglycerate = (2R)-3-phosphoglycerate [RHEA:15901]
Step 4 of 5: phosphopyruvate hydratase (EC 4.2.1.11). Genes: eno (SAMN04244570_2660, A0A1T4YHP0)
  (2R)-2-phosphoglycerate = phosphoenolpyruvate + H2O [RHEA:10164]
Step 5 of 5: pyruvate kinase (EC 2.7.1.40). Genes: SAMN04244570_1202 (A0A1T4XQM7)
  pyruvate + ATP = phosphoenolpyruvate + ADP + H(+) [RHEA:18157]
